# Mucin type O-glycan biosynthesis - Plutella xylostella (diamondback moth)
KEGG pathway pxy00512
Organism: Plutella xylostella (diamondback moth) (Eukaryotes > Animals > Insects > Lepidoptera)
Genes are placed on KEGG's reference pathway by orthology. The organism may not use every step.
Class: Metabolism > Glycan biosynthesis and metabolism

## Reactions
- [Protein]-L-serine + UDP-N-acetyl-D-galactosamine => Tn antigen. UDP-N-acetyl-D-galactosamine + [Protein]-L-serine <=> UDP + Tn antigen (R05907, EC 2.4.1.41). Catalysed by polypeptide N-acetylgalactosaminyltransferase: 105381129, Pgant5 (105380045), 105381604, Pgant7 (105383248), 105384496, 105384270, 105384984, 125488583, 119691856, 105384297.
- Tn antigen => Thomsen-Friedenreich antigen. UDP-D-galactose + Tn antigen <=> UDP + Thomsen-Friedenreich antigen (R05908, EC 2.4.1.122). Catalysed by glycoprotein-N-acetylgalactosamine 3-beta-galactosyltransferase: LOC105389362 (105389362), LOC105387662 (105387662), LOC105394500 (105394500).
